SHC-transforming protein 1 with phosphorylation (SHC-transforming protein 1, Shc1, UniProt Q5M824)

Organism: Rattus norvegicus
Cofactors: Phosphate

Function:
Signaling adapter that couples activated growth factor receptors to signaling pathways. Participates in a signaling cascade initiated by activated KIT and KITLG/SCF. Participates in signaling downstream of the angiopoietin receptor TEK/TIE2, and plays a role in the regulation of endothelial cell migration and sprouting angiogenesis (By similarity).

Reactions it takes part in:
SHC-transforming protein 1 => SHC-transforming protein 1 with phosphorylation; catalysed by Insulin receptor
Insulin receptor substrate 1 with Phosphorylation + SHC-transforming protein 1 with phosphorylation + Growth factor receptor-bound protein 2 => GRB2-IRS-SHC complex

Regulation:
Tyrosine-protein kinase SYK with Phosphate activates (+) SHC-transforming protein 1 with phosphorylation
SHC-transforming protein 1 with phosphorylation activates (+) GRB2/SOS complex